Organism: Secale cereale
Source: MapMan bin assignment (PLAZA 5.0)

Apoprotein component PsaA (2):
GWHGASIY003199, GWHGASIY027015

Component PsaJ (2):
GWHGASIY007036, GWHGASIY019904

Component PsaK (1):
GWHGASIY008304

Component PsaL (1):
GWHGASIY036821

Component PsaN (1):
GWHGASIY006582

Component PsaO (1):
GWHGASIY008723

Apoprotein component PsaB (1):
GWHGASIY019897

Component PsaC (1):
GWHGASIY019871

Component PsaD (1):
GWHGASIY029334

Component PsaE (1):
GWHGASIY029568

Component PsaF (2):
GWHGASIY029006, GWHGASIY029031

Component PsaG (2):
GWHGASIY025170, GWHGASIY026748

Component PsaH (2):
GWHGASIY004975, GWHGASIY004978

MapMan bin: Photosynthesis > photophosphorylation > photosystem I > PS-I complex
Identifier: 1.1.4.2
Parent bin: Photosynthesis > photophosphorylation > photosystem I
Child terms with annotated genes: Photosynthesis > photophosphorylation > photosystem I > PS-I complex > apoprotein component PsaA (2); Photosynthesis > photophosphorylation > photosystem I > PS-I complex > component PsaJ (2); Photosynthesis > photophosphorylation > photosystem I > PS-I complex > component PsaK (1); Photosynthesis > photophosphorylation > photosystem I > PS-I complex > component PsaL (1); Photosynthesis > photophosphorylation > photosystem I > PS-I complex > component PsaN (1); Photosynthesis > photophosphorylation > photosystem I > PS-I complex > component PsaO (1); Photosynthesis > photophosphorylation > photosystem I > PS-I complex > apoprotein component PsaB (1); Photosynthesis > photophosphorylation > photosystem I > PS-I complex > component PsaC (1); Photosynthesis > photophosphorylation > photosystem I > PS-I complex > component PsaD (1); Photosynthesis > photophosphorylation > photosystem I > PS-I complex > component PsaE (1); Photosynthesis > photophosphorylation > photosystem I > PS-I complex > component PsaF (2); Photosynthesis > photophosphorylation > photosystem I > PS-I complex > component PsaG (2); Photosynthesis > photophosphorylation > photosystem I > PS-I complex > component PsaH (2)
